Pathway: Protein export - Phycodurus eques (leafy seadragon)
KEGG pathway pee03060
Organism: Phycodurus eques (leafy seadragon) (Eukaryotes > Animals > Fishes > other Teleostei)
Genes are placed on KEGG's reference pathway by orthology. The organism may not use every step.
Class: Genetic Information Processing > Folding, sorting and degradation

Genes
get3 (133404056): ATPase GET3 [K01551; EC 7.3.2.7, 7.3.-.-]
srp14 (133413164): signal recognition particle subunit SRP14 [K03104]
srp19 (133400241): signal recognition particle subunit SRP19 [K03105]
srp54 (133412857): signal recognition particle subunit SRP54 [K03106; EC 3.6.5.4]
srp68 (133403650): signal recognition particle subunit SRP68 [K03107]
srp72 (133407996): signal recognition particle subunit SRP72 [K03108]
srp9 (133416956): signal recognition particle subunit SRP9 [K03109]
oxa1l (133397572): YidC/Oxa1 family membrane protein insertase [K03217]
sec61g (133396840): protein transport protein Sec61 subunit gamma [K07342]
sec61b (133402146): protein transport protein Sec61 subunit beta [K09481]
hspa5 (133414198): LOW QUALITY PROTEIN: endoplasmic reticulum chaperone BiP [K09490; EC 5.6.1.10]
sec63 (133417142): translocation protein SEC63 homolog [K09540]
immp1l (133396461): mitochondrial inner membrane protease subunit 1 [K09647; EC 3.4.21.-]
immp2l (133402801): mitochondrial inner membrane protease subunit 2 [K09648; EC 3.4.21.-]
133408825: protein transport protein Sec61 subunit alpha-like 1 [K10956]
sec61a1a (133408957): protein transport protein Sec61 subunit alpha-like 1 [K10956]
srprb (133404943): signal recognition particle receptor subunit beta [K12272]
sec62 (133411446): translocation protein SEC62 [K12275]
spcs1 (133408918): signal peptidase complex subunit 1 [K12946; EC 3.4.-.-]
spcs2 (133404711): signal peptidase complex subunit 2 [K12947; EC 3.4.-.-]
spcs3 (133403559): signal peptidase complex subunit 3 [K12948; EC 3.4.-.-]
sec11a (133397315): signal peptidase complex catalytic subunit SEC11A [K13280; EC 3.4.21.89]
srpra (133404826): signal recognition particle receptor subunit alpha [K13431]
sgta (133406210): small glutamine-rich tetratricopeptide repeat-containing protein alpha [K16365]
get1 (133405448): guided entry of tail-anchored proteins factor 1 isoform X1 [K22384]
get4 (133418091): Golgi to ER traffic protein 4 homolog [K23387]
ubl4a (133400026): ubiquitin-like protein 4A [K23388]
bag6l (133395587): large proline-rich protein BAG6 isoform X1 [K23390]
bag6 (133401627): large proline-rich protein BAG6 [K23390]
tmem208 (133399170): transmembrane protein 208 [K27164]
